Pentose phosphate pathway in Streptomyces autolyticus CGMCC0516
Subsystem of EMBL GEMs Streptomyces autolyticus CGMCC0516, a genome-scale metabolic model of Streptomyces autolyticus CGMCC0516. It holds 10 reactions and 20 genes.
The model file names no subsystems; reactions are grouped by the subsystem or pathway that their identifiers have in BiGG, VMH, KEGG or MetaCyc, so a group may be only a fragment of its pathway.

reaction | equation | compartment | EC | gene rule | PMID
2-dehydro-3-deoxy-phosphogluconate aldolase | 2-Dehydro-3-deoxy-D-gluconate 6-phosphate -> Glyceraldehyde 3-phosphate + Pyruvate | cytosol | 4.1.2.55 | WP_069867078.1 or WP_069867758.1 or WP_087684408.1 | -
Transaldolase | Glyceraldehyde 3-phosphate + Sedoheptulose 7-phosphate <-> D-Erythrose 4-phosphate + D-Fructose 6-phosphate | cytosol | 2.2.1.2 | WP_069869962.1 | -
Transketolase | D-Erythrose 4-phosphate + D-Xylulose 5-phosphate <-> D-Fructose 6-phosphate + Glyceraldehyde 3-phosphate | cytosol | 2.2.1.1 | WP_079257210.1 or WP_079259522.1 or WP_079259976.1 or (WP_069869059.1 and WP_079257002.1) | -
Transketolase | Alpha-D-Ribose 5-phosphate + D-Xylulose 5-phosphate <-> Glyceraldehyde 3-phosphate + Sedoheptulose 7-phosphate | cytosol | 2.2.1.1 | WP_079257210.1 or WP_079259522.1 or WP_079259976.1 or (WP_069869059.1 and WP_079257002.1) | -
Beta-D-Glucose-6-phosphate NADP+ 1-oxoreductase | NADP+ + Beta D glucose 6 phosphate -> 6-phospho-D-glucono-1,5-lactone + H+ + NADPH | cytosol | 1.1.1.49 | WP_079259523.1 | -
Glucose 6-phosphate dehydrogenase | D-Glucose 6-phosphate + NADP+ <-> 6-phospho-D-glucono-1,5-lactone + H+ + NADPH | cytosol | 1.1.1.49 | WP_069869963.1 or WP_079259523.1 | -
6-phosphogluconolactonase | 6-phospho-D-glucono-1,5-lactone + H2O -> 6-Phospho-D-gluconate + H+ | cytosol | 3.1.1.31 | WP_069869965.1 or WP_079256651.1 | -
Phosphogluconate dehydrogenase | 6-Phospho-D-gluconate + NADP+ -> CO2 + NADPH + D-Ribulose 5-phosphate | cytosol | 1.1.1.44 | WP_069860602.1 or WP_069861229.1 or WP_069872532.1 | -
Ribulose 5-phosphate 3-epimerase | D-Ribulose 5-phosphate <-> D-Xylulose 5-phosphate | cytosol | 5.1.3.1 | WP_079259666.1 | -
Ribose-5-phosphate isomerase | Alpha-D-Ribose 5-phosphate <-> D-Ribulose 5-phosphate | cytosol | 5.3.1.6 | WP_069861764.1 or WP_069864682.1 or WP_069865818.1 | -